Pinene, camphor and geraniol degradation - Paraburkholderia phytofirmans PsJN
KEGG pathway bpy00907
Organism: Paraburkholderia phytofirmans PsJN (Prokaryotes > Bacteria > Betaproteobacteria > Paraburkholderia)
Derived from the reference map by orthology, which does not show that the pathway is active here.
Class: Metabolism > Metabolism of terpenoids and polyketides

[Reactions]
3-Hydroxy-3-(4-methylpent-3-en-1-yl)glutaryl-CoA => 7-Methyl-3-oxo-6-octenoyl-CoA. 3-Hydroxy-3-(4-methylpent-3-en-1-yl)glutaryl-CoA <=> 7-Methyl-3-oxo-6-octenoyl-CoA + Acetate (R08090, EC 4.1.3.4). Catalysed by hydroxymethylglutaryl-CoA lyase: Bphyt_0806, Bphyt_6976, Bphyt_0440.
7-Methyl-3-oxo-6-octenoyl-CoA => 5-Methylhex-4-enoyl-CoA. 7-Methyl-3-oxo-6-octenoyl-CoA + CoA <=> 5-Methylhex-4-enoyl-CoA + Acetyl-CoA (R08091, EC 2.3.1.16). Catalysed by acetyl-CoA acyltransferase: Bphyt_0663, Bphyt_5101.
(2E)-5-Methylhexa-2,4-dienoyl-CoA => 3-Hydroxy-5-methylhex-4-enoyl-CoA. (2E)-5-Methylhexa-2,4-dienoyl-CoA + H2O <=> 3-Hydroxy-5-methylhex-4-enoyl-CoA (R08093, EC 4.2.1.17). Catalysed by enoyl-CoA hydratase: Bphyt_3485.
5-Methyl-3-oxo-4-hexenoyl-CoA => 3-Methylcrotonyl-CoA. 5-Methyl-3-oxo-4-hexenoyl-CoA + CoA <=> 3-Methylcrotonyl-CoA + Acetyl-CoA (R08095, EC 2.3.1.16). Catalysed by acetyl-CoA acyltransferase: Bphyt_0663, Bphyt_5101.
cis-2-Methyl-5-isopropylhexa-2,5-dienoyl-CoA => 3-Hydroxy-2,6-dimethyl-5-methylene-heptanoyl-CoA. cis-2-Methyl-5-isopropylhexa-2,5-dienoyl-CoA + H2O <=> 3-Hydroxy-2,6-dimethyl-5-methylene-heptanoyl-CoA (R06411, EC 4.2.1.17). Catalysed by enoyl-CoA hydratase: Bphyt_3485.
trans-2-Methyl-5-isopropylhexa-2,5-dienoyl-CoA => 3-Hydroxy-2,6-dimethyl-5-methylene-heptanoyl-CoA. trans-2-Methyl-5-isopropylhexa-2,5-dienoyl-CoA + H2O <=> 3-Hydroxy-2,6-dimethyl-5-methylene-heptanoyl-CoA (R06412, EC 4.2.1.17). Catalysed by enoyl-CoA hydratase: Bphyt_3485.
Links (R)-(+)-Citronellal and Citronellate. (R)-(+)-Citronellal + NAD+ + H2O <=> Citronellate + NADH + H+ (R08087, EC 1.2.1.-). Catalysed by citronellol/citronellal dehydrogenase: Bphyt_2728.
Links (S)-(-)-Citronellal and Citronellate. (S)-(-)-Citronellal + NAD+ + H2O <=> Citronellate + NADH + H+ (R08096, EC 1.2.1.-). Catalysed by citronellol/citronellal dehydrogenase: Bphyt_2728.
Links beta-Citronellol and (R)-(+)-Citronellal. beta-Citronellol + NAD+ <=> (R)-(+)-Citronellal + NADH + H+ (R10125, EC 1.1.1.-). Catalysed by citronellol/citronellal dehydrogenase: Bphyt_2728.
Links (-)-Citronellol and (S)-(-)-Citronellal. (-)-Citronellol + NAD+ <=> (S)-(-)-Citronellal + NADH + H+ (R10126, EC 1.1.1.-). Catalysed by citronellol/citronellal dehydrogenase: Bphyt_2728.

[Compounds on the reference map, across all species]
Acetyl-CoA; 2-Methylpropanoyl-CoA; (+)-Camphor; (-)-Camphor; 3-(4-Methylpent-3-en-1-yl)pent-2-enedioyl-CoA; Geranial; Geraniol; Geranoyl-CoA; alpha-Pinene-oxide; 5-Oxo-1,2-campholide; (+)-Bornane-2,5-dione; 3-Methylcrotonyl-CoA; (+)-exo-5-Hydroxycamphor; (Z)-2-Methyl-5-isopropylhexa-2,5-dienal; 3-Hydroxy-3-(4-methylpent-3-en-1-yl)glutaryl-CoA; [(1R)-2,2,3-Trimethyl-5-oxocyclopent-3-enyl]acetyl-CoA; cis-Citral; (R)-(+)-Citronellal; beta-Citronellol; Nerol; alpha-Pinene; Pinocarvone; (S)-(-)-Citronellal; (-)-Citronellol; Myrtenol; Myrtenal; Myrtenic acid; Pinocarveol; trans-2-Methyl-5-isopropylhexa-2,5-dienal; trans-2-Methyl-5-isopropylhexa-2,5-dienoic acid; cis-2-Methyl-5-isopropylhexa-2,5-dienoic acid; trans-2-Methyl-5-isopropylhexa-2,5-dienoyl-CoA; cis-2-Methyl-5-isopropylhexa-2,5-dienoyl-CoA; 3-Hydroxy-2,6-dimethyl-5-methylene-heptanoyl-CoA; 2,6-Dimethyl-5-methylene-3-oxo-heptanoyl-CoA; 3-Isopropylbut-3-enoyl-CoA; 3-Isopropyl-3-butenoic acid; Geranic acid; Citronellate; Citronellyl-CoA; trans-Geranyl-CoA; 7-Methyl-3-oxo-6-octenoyl-CoA; (2E)-5-Methylhexa-2,4-dienoyl-CoA; 3-Hydroxy-5-methylhex-4-enoyl-CoA; 5-Methylhex-4-enoyl-CoA; 5-Methyl-3-oxo-4-hexenoyl-CoA; [(1R)-2,2,3-Trimethyl-5-oxocyclopent-3-enyl]acetate; Bornane-2,6-dione; [(2R)-3,3,4-Trimethyl-6-oxo-3,6-dihydro-1H-pyran-2-yl]acetyl-CoA; (+)-6-exo-Hydroxycamphor; (+)-6-endo-Hydroxycamphor; [(1S)-4-Hydroxy-2,2,3-trimethylcyclopent-3-enyl]acetate; (-)-Bornane-2,5-dione; (-)-5-Oxo-1,2-campholide; (-)-3-exo-Hydroxycamphor

[Related pathways]
Valine, leucine and isoleucine degradation; Limonene degradation
